Organism: Arabidopsis thaliana
Source: PlantRegMap

Targets with a motif in open or footprinted chromatin (172):
ABCF1, ACHT4, ADF2, AFB5, APEM9, ARF16, ASD1, AT1G06440, AT1G11380, AT1G15470, AT1G19660, AT1G26930, AT1G27690, AT1G45230, AT1G49180, AT1G52100, AT1G55960, AT1G63610, AT1G70220, AT1G72640, AT1G72645, AT1G75650, AT1G77145, AT1G78820, AT1G79240,
AT1G79640, AT2G03310, AT2G03320, AT2G05310, AT2G17880, AT2G24380, AT2G24390, AT2G31940, AT2G31945, AT2G33430, AT2G39410, AT2G42955, AT2G42970, AT2G42975, AT2G44380, AT3G02650, AT3G05900, AT3G06390, AT3G07310, AT3G07670, AT3G08740, AT3G09020, AT3G13350, AT3G13700, AT3G15770,
AT3G19790, AT3G19800, AT3G21781, AT3G48640, AT3G54680, AT3G55485, AT3G59350, AT4G02210, AT4G02220, AT4G08949, AT4G10270, AT4G15630, AT4G18950, AT4G19860, AT4G21192, AT4G26288, AT4G26555, AT4G30680, AT4G30690, AT4G31070, AT4G31075, AT4G31080, AT4G33945, AT4G34035, AT4G34360,
AT4G39600, AT5G02160, AT5G06560, AT5G06865, AT5G06980, AT5G07160, AT5G07330, AT5G10235, AT5G10700, AT5G10710, AT5G14110, AT5G14900, AT5G14910, AT5G16410, AT5G16650, AT5G17650, AT5G21940, AT5G23130, AT5G24490, AT5G27390, AT5G27400, AT5G27410, AT5G35170, AT5G40690, AT5G43520,
AT5G44080, AT5G46780, AT5G47900, AT5G48590, AT5G48760, AT5G49555, AT5G51910, AT5G56100, AT5G58090, AT5G58100, AT5G58330, AT5G58340, AT5G59385, AT5G65207, AT5G65950, ATG8E, BGLU16, BPG2, CAO, CAT1, CCL, CJD1, CRR1, DREB1A, ECIP1,
emb1417, EMB1865, EMB3137, ERD14, Fes1C, FRO6, FTSH11, G6PD1, GATA1, GBF1, GPX3, HTA13, INT1, IQD3, KINESIN-12B, MEE14, NFS1, PAC1, PAM68, PAT2, PCR2, PGIP2, PI4K GAMMA 4, PLPB, PnsB4,
PORA, PP2-A13, PRA1.F4, PrfB3, PSAN, PSRP2, PSRP3/1, RALFL24, ROPGEF11, RTL1, SCO1, SCPL13, SHH2, SKIP1, sks17, SYP122, THFS, TTL1, VDAC1, VFB3, XEG113, XRN3

Regulon: AT4G00250 targets
